Fructose and mannose metabolism - Actinobacillus lignieresii
KEGG pathway alig00051
Organism: Actinobacillus lignieresii (Prokaryotes > Bacteria > other Gammaproteobacteria > Actinobacillus)
Derived from the reference map by orthology, which does not show that the pathway is active here.
Class: Metabolism > Carbohydrate metabolism

## GDP-Man biosynthesis, Fru-6P => GDP-Man (module M01000, partly present)
1. D-Fructose 6-phosphate <=> D-Mannose 6-phosphate. D-Mannose 6-phosphate <=> D-Fructose 6-phosphate (R00772, EC 5.3.1.8). Catalysed by mannose-6-phosphate isomerase: manA_1 (NCTC10568_01731).
2. D-Mannose 6-phosphate <=> D-Mannose 1-phosphate (R01818, EC 5.4.2.8). Catalysed by phosphomannomutase: manB (NCTC10568_00790), yhxB_1 (NCTC10568_00941).
3. D-Mannose 1-phosphate => GDP-mannose. Reaction R00885. No gene is listed for this step.

## Further reactions
- D-Fructose => D-Fructose 6-phosphate. ATP + D-Fructose <=> ADP + D-Fructose 6-phosphate (R00760, EC 2.7.1.4). Catalysed by fructokinase: rbsK3 (NCTC10568_02434).
- D-Fructose 6-phosphate => D-Fructose 1,6-bisphosphate. ATP + D-Fructose 6-phosphate <=> ADP + D-Fructose 1,6-bisphosphate (R00756, EC 2.7.1.11). Catalysed by 6-phosphofructokinase 1: pfkA (NCTC10568_01405).
- D-Fructose 1,6-bisphosphate => D-Fructose 6-phosphate. D-Fructose 1,6-bisphosphate + H2O <=> D-Fructose 6-phosphate + Orthophosphate (R00762, EC 3.1.3.11). Catalysed by fructose-1,6-bisphosphatase II: glpX (NCTC10568_00830); fructose-1,6-bisphosphatase I: fbp (NCTC10568_01738).
- D-Fructose 1,6-bisphosphate <=> D-Glyceraldehyde 3-phosphate. D-Fructose 1,6-bisphosphate <=> Glycerone phosphate + D-Glyceraldehyde 3-phosphate (R01068, EC 4.1.2.13). Catalysed by fructose-bisphosphate aldolase, class II: fbaA (NCTC10568_01552).
- D-Glyceraldehyde 3-phosphate <=> Glycerone phosphate (R01015, EC 5.3.1.1). Catalysed by triosephosphate isomerase (TIM): tpiA (NCTC10568_02321).
- D-Fructose 1-phosphate <=> Glycerone phosphate + D-Glyceraldehyde (R02568, EC 4.1.2.13). Catalysed by fructose-bisphosphate aldolase, class II: fbaA.
- D-Fructose 1-phosphate => D-Fructose 1,6-bisphosphate. ATP + D-Fructose 1-phosphate <=> ADP + D-Fructose 1,6-bisphosphate (R13203, EC 2.7.1.56). Catalysed by 1-phosphofructokinase: fruK (NCTC10568_01179).
- D-Fructose => D-Fructose 1-phosphate. Protein N(pi)-phospho-L-histidine + D-Fructose <=> Protein histidine + D-Fructose 1-phosphate (R03232, EC 2.7.1.202). Catalysed by fructose PTS system EIIBC or EIIC component: fruA (NCTC10568_01180).
- D-Mannose => D-Mannose 6-phosphate. Protein N(pi)-phospho-L-histidine + D-Mannose <=> Protein histidine + D-Mannose 6-phosphate (R02630, EC 2.7.1.191). Catalysed by mannose PTS system EIIAB component: manX_1 (NCTC10568_01727), manX_2 (NCTC10568_02029); mannose PTS system EIIC component: manY_1 (NCTC10568_01728), manY_2 (NCTC10568_02028); mannose PTS system EIID component: manZ_1 (NCTC10568_01729), manZ_2 (NCTC10568_02027).
- alpha-D-Glucose <=> D-Fructose (R00878, EC 5.3.1.5). Catalysed by xylose isomerase: xylA (NCTC10568_02304).
- L-Fucose <=> L-Fuculose (R03163, EC 5.3.1.25, 5.3.1.3). Catalysed by L-fucose/D-arabinose isomerase: fucI (NCTC10568_02052).
- L-Fuculose => L-Fuculose 1-phosphate. ATP + L-Fuculose <=> ADP + L-Fuculose 1-phosphate (R03241, EC 2.7.1.51). Catalysed by L-fuculokinase: fucK (NCTC10568_02053).
- L-Fuculose 1-phosphate => (S)-Lactaldehyde + Glycerone phosphate. L-Fuculose 1-phosphate <=> Glycerone phosphate + (S)-Lactaldehyde (R02262, EC 4.1.2.17). Catalysed by L-fuculose-phosphate aldolase: fucA_2 (NCTC10568_02056).
- D-Mannitol 1-phosphate <=> D-Fructose 6-phosphate. D-Mannitol 1-phosphate + NAD+ <=> D-Fructose 6-phosphate + NADH + H+ (R00758, EC 1.1.1.17). Catalysed by mannitol-1-phosphate 5-dehydrogenase: mtlD (NCTC10568_01991).
- D-Mannitol 1-phosphate <=> Mannitol. D-Mannitol 1-phosphate + H2O <=> Mannitol + Orthophosphate (R02167, EC 3.1.3.22). Catalysed by mannitol-1-/sugar-/sorbitol-6-/2-deoxyglucose-6-phosphatase: yniC (NCTC10568_01515).
- Mannitol => D-Mannitol 1-phosphate. Protein N(pi)-phospho-L-histidine + Mannitol <=> Protein histidine + D-Mannitol 1-phosphate (R02704, EC 2.7.1.197). Catalysed by mannitol PTS system EIICBA or EIICB component: mtlA (NCTC10568_01992).
